A KEGG organism pathway
Organism: Desulfolithobacter dissulfuricans (Prokaryotes > Bacteria > Thermodesulfobacteriota > Desulfolithobacter)
Derived from the reference map by orthology, which does not show that the pathway is active here.

Genes
- GF1_03490: RND transporter [K12340]
- GF1_06670: hypothetical protein [K12340]
- GF1_27860: transporter [K12340]
- aggA (GF1_28180): channel protein TolC [K12340]
- gspD (GF1_21620): type II secretion system protein GspD [K02453]
- GF1_21630: hypothetical protein [K02452]
- GF1_20920: phytochrome sensor protein [K02455]
- gspG (GF1_21710): type II secretion system protein GspG [K02456]
- GF1_21700: hypothetical protein [K02457]
- GF1_21690: hypothetical protein [K02458]
- GF1_21680: hypothetical protein [K02459]
- gspK (GF1_21670): type II secretion system protein K [K02460]
- GF1_21660: hypothetical protein [K02461]
- GF1_21650: hypothetical protein [K02462]
- GF1_00230: type II secretion system protein E [K02454; EC 7.4.2.8]
- gspE (GF1_21590): type II secretion system protein GspE [K02454; EC 7.4.2.8]
- GF1_27130: hypothetical protein [K03075]
- secY (GF1_23270): protein translocase subunit SecY [K03076]
- yajC (GF1_29140): preprotein translocase subunit YajC [K03210]
- secA (GF1_08080): protein translocase subunit SecA [K03070; EC 7.4.2.8]
- ftsY (GF1_07020): signal recognition particle receptor FtsY [K03110]
- ffh (GF1_15820): signal recognition particle protein [K03106; EC 3.6.5.4]
- tatA (GF1_04750): Sec-independent protein translocase protein TatA [K03116]
- GF1_04760: hypothetical protein [K03116]

The pathway described above: Bacterial secretion system - Desulfolithobacter dissulfuricans
KEGG pathway ddu03070
Class: Environmental Information Processing > Membrane transport
